FMN biosynthesis in Haloarcula pellucida

Class: Cofactor biosynthesis. Proteins placed by automatic annotation (unreviewed entries).

Sub-pathway: FMN from riboflavin (CTP route)
Step 1 of 1: CTP-dependent riboflavin kinase (EC 2.7.1.161). Genes: GCM10009030_14080 (A0A830GM46)
  riboflavin + CTP = CDP + FMN + H(+) [RHEA:25021]
